KBase model GCF_000219175.1: Glycerophospholipid metabolism
Organism: Candidatus Moranella endobia PCIT
6 reactions.
The model file names no subsystems; reactions are grouped by the subsystem or pathway that their identifiers have in BiGG, VMH, KEGG or MetaCyc, so a group may be only a fragment of its pathway.

1. sn-Glycerol-3-phosphate:NAD+ 2-oxidoreductase (rxn00611_c0), EC 1.1.1.8, 1.1.1.94
   NADH + H+ + Glycerone-phosphate -> NAD + Glycerol-3-phosphate  (cytosol)

2. sn-Glycero-3-phosphoethanolamine glycerophosphohydrolase (rxn01073_c0), EC 3.1.4.2, 3.1.4.46
   H+ + Glycerol-3-phosphate + Aminoethanol -> H2O + Glycerophosphoethanolamine  (cytosol)

3. Lysophospholipase L1 (2-acylglycerophosphoethanolamine, n-C18:1) (periplasm) (rxn08809_c0), EC 3.1.1.5
   H+ + Glycerophosphoethanolamine + octadecenoate -> H2O + L-2-Lysophosphatidylethanolamine  (cytosol)

4. Phospholipase A2 (phosphatidylethanolamine, n-C18:0) (periplasm) (rxn09156_c0), EC 3.1.1.4
   3 H+ + ocdca + L-2-Lysophosphatidylethanolamine -> H2O + phosphatidylethanolamine dioctadecanoyl  (cytosol)

5. cardiolipin synthase (periplasmic, n-C18:0) (rxn08231_c0)
   Glycerol + cardiolipin tetraoctadecanoyl -> 2 Phosphatidylglycerol dioctadecanoyl  (cytosol)

6. cardiolipin hydrolase (periplasm, n-C18:0) (rxn08224_c0)
   1,2-dioctadecanoyl-sn-glycerol 3-phosphate + Phosphatidylglycerol dioctadecanoyl -> H2O + cardiolipin tetraoctadecanoyl  (cytosol)